MapMan bin: Protein biosynthesis > ribosome biogenesis > large ribosomal subunit (LSU) > LSU proteome > component RPL39
Species: Carica papaya
Database: MapMan bin assignment (PLAZA 5.0)
Identifier: 17.1.2.1.42
Parent bin: Protein biosynthesis > ribosome biogenesis > large ribosomal subunit (LSU) > LSU proteome

Genes assigned to this bin (2):
- Cpa.g.sc5.293
- Cpa.g.sc532.3
